Folate biosynthesis in Flavivirga eckloniae ECD14

Genome GCF_002886045.1 (Bacteroidota); 7 of 9 orthologous groups present.

- FolE, GTP cyclohydrolase I (COG0302; EC 3.5.4.16): C1H87_RS03380 (WP_102754466.1, 195 aa), C1H87_RS04345 (WP_102754642.1, 228 aa), C1H87_RS20045 (WP_102757519.1, 225 aa)
- NIF3, GTP cyclohydrolase II (COG0327; EC 3.5.4.16): C1H87_RS06535 (WP_102755040.1, 364 aa)
- FolB, Dihydroneopterin aldolase (COG1539; EC 4.1.2.25): C1H87_RS12205 (WP_102756083.1, 120 aa)
- FolK, 7,8-dihydro-6-hydroxymethylpterin-pyrophosphokinase (COG0801; EC 2.7.6.3): C1H87_RS09045 (WP_102755492.1, 376 aa)
- FolP, Dihydropteroate synthase (COG0294; EC 2.5.1.15): C1H87_RS20125 (WP_102757534.1, 275 aa)
- FolC, Folylpolyglutamate synthase/Dihydrofolate synthase (COG0285; EC 6.3.2.12;EC 6.3.2.17): C1H87_RS16655 (WP_102756901.1, 405 aa)
- FolA, Dihydrofolate reductase (COG0262; EC 1.5.1.3): C1H87_RS08760 (WP_102758219.1, 304 aa), C1H87_RS17930 (WP_102757135.1, 189 aa), C1H87_RS19545 (WP_102757434.1, 181 aa)
Not found in this genome: FolE2 (COG1469), PhoA (COG1785)
